# Drug metabolism - cytochrome P450 - Leptidea sinapis (Wood White)
KEGG pathway lsin00982
Organism: Leptidea sinapis (Wood White) (Eukaryotes > Animals > Insects > Lepidoptera)
Derived from the reference map by orthology, which does not show that the pathway is active here.
Class: Metabolism > Xenobiotics biodegradation and metabolism

Reactions:
Morphine (BAN) => Morphine-3-glucuronide. Morphine + UDP-glucuronate <=> Morphine-3-glucuronide + UDP (R08262, EC 2.4.1.17). Catalysed by glucuronosyltransferase: 126966267, UGT47A1 (126967447), 126967982, 126967986, 126967988, 126968127, Ugt2 (126972539), 126973320, 126973390, 126973391, 126973408, 126973565, 126973881, UGT44A1 (126974090), 126974091, 126974092, UGT42A1 (126974093), 126974094, 126975449, 126975612, 126975618, 126976366, 126976367, 126977393, 126977394, 126977837, 126978685, 126978692, 126978699, 126978705, 126978711, 126978725, 126978739, 126978749, 126978782, 126978791, 126978799, 126978830, 126978916, 126979013, 126979349, 126979350.
Morphine (BAN) => Morphine-6-glucuronide. Morphine + UDP-glucuronate <=> Morphine-6-glucuronide + UDP (R08263, EC 2.4.1.17). Catalysed by glucuronosyltransferase: 126966267, UGT47A1, 126967982, 126967986, 126967988, 126968127, Ugt2, 126973320, 126973390, 126973391, 126973408, 126973565, 126973881, UGT44A1, 126974091, 126974092, UGT42A1, 126974094, 126975449, 126975612, 126975618, 126976366, 126976367, 126977393, 126977394, 126977837, 126978685, 126978692, 126978699, 126978705, 126978711, 126978725, 126978739, 126978749, 126978782, 126978791, 126978799, 126978830, 126978916, 126979013, 126979349, 126979350.
Codeine (USP) => Codeine-6-glucuronide. UDP-glucuronate + Codeine <=> UDP + Codeine-6-glucuronide (R08261, EC 2.4.1.17). Catalysed by glucuronosyltransferase: 126966267, UGT47A1, 126967982, 126967986, 126967988, 126968127, Ugt2, 126973320, 126973390, 126973391, 126973408, 126973565, 126973881, UGT44A1, 126974091, 126974092, UGT42A1, 126974094, 126975449, 126975612, 126975618, 126976366, 126976367, 126977393, 126977394, 126977837, 126978685, 126978692, 126978699, 126978705, 126978711, 126978725, 126978739, 126978749, 126978782, 126978791, 126978799, 126978830, 126978916, 126979013, 126979349, 126979350.
Aldophosphamide => 4-Glutathionyl cyclophosphamide. Aldophosphamide + Glutathione <=> 4-Glutathionyl cyclophosphamide + H2O (R08280, EC 2.5.1.18). Catalysed by glutathione S-transferase: GSTd1 (126965808), gfzf (126966751), Mgstl (126971186), 126972193, GSTo2 (126972490), GSTe6 (126973146), GSTo3 (126973274), 126975471, 126975472, 126975473, GSTd2 (126976024), GSTo1 (126978185), GSTt1 (126979648); prostaglandin-H2 D-isomerase / glutathione transferase: 126973893, 126973921, 126973922, 126976136.
Aldophosphamide => Alcophosphamide. Aldophosphamide + NADH + H+ <=> Alcophosphamide + NAD+ (R08281, EC 1.1.1.1). Catalysed by S-(hydroxymethyl)glutathione dehydrogenase / alcohol dehydrogenase: Fdh (126966073).
Aldophosphamide => Carboxyphosphamide. Aldophosphamide + NAD+ + H2O <=> Carboxyphosphamide + NADH + H+ (R08282, EC 1.2.1.5). Catalysed by aldehyde dehydrogenase (NAD(P)+): Aldh-III (126972009).
Aldophosphamide => Carboxyphosphamide. Aldophosphamide + NADP+ + H2O <=> Carboxyphosphamide + NADPH + H+ (R08283, EC 1.2.1.5). Catalysed by aldehyde dehydrogenase (NAD(P)+): Aldh-III.
2-Phenyl-1,3-propanediol monocarbamate => 3-Carbamoyl-2-phenylpropionaldehyde. 2-Phenyl-1,3-propanediol monocarbamate + NAD+ <=> 3-Carbamoyl-2-phenylpropionaldehyde + NADH + H+ (R08306, EC 1.1.1.1). Catalysed by S-(hydroxymethyl)glutathione dehydrogenase / alcohol dehydrogenase: Fdh.
3-Carbamoyl-2-phenylpropionaldehyde => 3-Carbamoyl-2-phenylpropionic acid. 3-Carbamoyl-2-phenylpropionaldehyde + NAD+ + H2O <=> 3-Carbamoyl-2-phenylpropionic acid + NADH + H+ (R08307, EC 1.2.1.5). Catalysed by aldehyde dehydrogenase (NAD(P)+): Aldh-III.
4-Hydroxy-5-phenyltetrahydro-1,3-oxazin-2-one => 5-Phenyl-1,3-oxazinane-2,4-dione. 4-Hydroxy-5-phenyltetrahydro-1,3-oxazin-2-one + NAD+ <=> 5-Phenyl-1,3-oxazinane-2,4-dione + NADH + H+ (R08310, EC 1.1.1.1). Catalysed by S-(hydroxymethyl)glutathione dehydrogenase / alcohol dehydrogenase: Fdh.
